Exchange and demand reactions in Leucobacter komagatae VKM ST2845
Subsystem of EMBL GEMs Leucobacter komagatae VKM ST2845, a genome-scale metabolic model of Leucobacter komagatae VKM ST2845. It holds 142 reactions.

Boundary reactions, extracellular space, both ways: (S)-Propane-1,2-diol; D-Glucose; H2O; H+; 2-Phosphoglycolate; L-Leucine; 3 Hydroxyphenylacetic acid; 3-Methylbutanoic acid; 4-Aminobenzoate; 4-Hydroxybenzaldehyde; 4-Hydroxybenzoate; L-Alanine; Chloride; 5-Dehydro-D-gluconate; L Arabinitol; 4-Aminobutanoate; Acetaldehyde; Choline; Acetyl-cystine-bimane; Adenosine; Inosine; Ammonium; Adenine; 2-Oxoglutarate; L-Malate; D-Alanyl-D-alanine; L-Asparagine; D-Alanine; L-Glutamine; Glycine; L-Serine; L-Threonine; L-Arginine; Allantoin; AMP; Cys-Gly; N-Acetyl-D-glucosamine(anhydrous)N-Acetylmuramic acid; Fe3+; L-Lysine; Ornithine; L-Aspartate; Arsenite; Arsenate; Potassium; L-Proline; Beta-Alanine; Bimane; R R 2 3 Butanediol; Benzaldehyde; Calcium; 1,5-Diaminopentane; Choline sulfate; Citrate; Magnesium; Mn2+; Co2+; Zinc; Succinate; Formate; CMP; CO2; L-Carnitine; Cytosine; Cu2+; O2; L-Glutamate; Cytidine; Diacetyl; Deoxyadenosine; DAMP; Decanoate (n-C10:0); DCMP; 2-Dehydro-3-deoxy-D-gluconate; DGMP; Deoxyguanosine; D-Lactate; D-Serine; DTMP; D-Galacturonate; Ethanolamine; Fe2+; Fumarate; Sn-Glycero-3-phosphocholine; Sn-Glycero-3-phosphoethanolamine; Reduced glutathione; D-Gluconate; D Gluconate; D-Glucuronate; Glycine betaine; Glycolate; GMP; Guanosine; Guanine; Hydrogen sulfide; L-Histidine; 4-Hydroxyphenylacetate; Hypoxanthine; Taurine; Indole 3 acetaldehyde; L-Idonate; L-Isoleucine; IMP; Myo-Inositol; L-Lactate; Maltoheptaose; Two linked disacharide pentapeptide murein units (uncrosslinked, middle of chain); Two disacharide linked murein units, pentapeptide crosslinked tetrapeptide (A2pm->D-ala) (middle of chain); Two disacharide linked murein units, pentapeptide corsslinked tripeptide (A2pm->A2pm) (middle of chain); Three linked disacharide pentapeptide murein units (uncrosslinked, middle of chain); Three disacharide linked murein units (pentapeptide crosslinked tetrapeptide (A2pm->D-ala) tetrapeptide corsslinked tetrapeptide (A2pm->D-ala)) (middle of chain); L-Methionine; Undecaprenyl-diphospho-N-acetylmuramoyl-(N-acetylglucosamine)-L-ala-D-glu-meso-2,6-diaminopimeloyl-D-ala-D-ala; Undecaprenyl diphosphate; UMP; Uridine; Undecaprenyl diphosphate galactose-rhamnose-mannose-abequose-acetyl; Octanoate (n-C8:0); Phenylacetic acid; (R)-Pantothenate; Propionate (n-C3:0); Putrescine; Pyruvate; Sulfate; L-Valine; Spermidine; D-Ribose; Salmochelin-S4-Fe-III; Salmochelin-S4; D-Sorbitol; Shikimate; Sulfur; Thiamin; Thymine; Trehalose; Thiosulfate; Uracil; Xanthosine 5'-phosphate; Xanthosine; D-Xylose.

Boundary reactions, cytosol, leaves the system: Heme O; (2R,4S)-2-methyl-2,3,3,4-tetrahydroxytetrahydrofuran; Siroheme.